Organism: Paralcaligenes ureilyticus. Proteins placed by automatic annotation (unreviewed entries).

Sub-pathway: 3-deoxy-D-manno-octulosonate from D-ribulose 5-phosphate
Step 2 of 3: 3-deoxy-8-phosphooctulonate synthase (EC 2.5.1.55). Genes: kdsA (EDC26_10595, A0A4R3M596)
  D-arabinose 5-phosphate + phosphoenolpyruvate + H2O = 3-deoxy-alpha-D-manno-2-octulosonate-8-phosphate + phosphate [RHEA:14053]

Pathway: 3-deoxy-D-manno-octulosonate biosynthesis (carbohydrate biosynthesis) in Paralcaligenes ureilyticus.
